# Protein processing in endoplasmic reticulum - Encephalitozoon intestinalis
KEGG pathway ein04141
Organism: Encephalitozoon intestinalis (Eukaryotes > Fungi > Fungi incertae sedis > Microsporidia)
The steps and any description are KEGG's general ones. This genome's genes are matched to them by orthology.
Only part of this genome's gene assignments is listed here.
Class: Genetic Information Processing > Folding, sorting and degradation

Genes
Eint_020020: DnaK-like protein [K03283]
Eint_030430: Hsp70 [K03283]
Eint_021060: Hsp90-like protein [K04079]
Eint_070230: hypothetical protein [K04523]
Eint_101700: hypothetical protein [K04523]
Eint_070700: DnaJ-class molecular chaperone [K09503]
Eint_040040: hypothetical protein [K09523]
Eint_091570: protein disulfide isomerase [K09580; EC 5.3.4.1]
Eint_011160: Cdc48-like AAA ATPase [K13525]
Eint_101130: ubiquitin fusion degradation protein 1 [K14016]
